AGORA2 Prevotella oralis ATCC 33269: Citric acid cycle
Organism: Prevotella oralis ATCC 33269
13 reactions and 16 genes.
Reactions are grouped by the subsystem they have in other AGORA2 strains.

1. succinate dehyrdogenase (SUCD4), EC 1.3.99.1
   Flavin adenine dinucleotide reduced + Ubiquinone-8 <=> Flavin adenine dinucleotide oxidized + Ubiquinol-8  (cytoplasm)
   Genes: g.3533.peg.274 and g.3533.peg.685
   MetaNetX MNXR84240

2. fumarate reductase (FRD2), EC 1.3.99.1
   Fumarate + Menaquinol 8 => Menaquinone 8 + Succinate  (cytoplasm)
   Genes: 873533.3.1188_23.peg or 873533.3.1189_22.peg or 873533.3.1190_25_32.peg
   MetaNetX MNXR26704

3. succinate dehydrogenase (irreversible) (menaquinone8) (SUCDimq)
   Menaquinone 8 + Succinate => Fumarate + Menaquinol 8  (cytoplasm)
   Genes: 873533.3.1190_25_32.peg

4. fumarate reductase (FRD3), EC 1.3.99.1
   2-Demethylmenaquinol 8 + Fumarate => 2-Demethylmenaquinone 8 + Succinate  (cytoplasm)
   Genes: 873533.3.1188_23.peg or 873533.3.1189_22.peg or 873533.3.1190_25_32.peg
   MetaNetX MNXR69006

5. succinate dehydrogenase (SUCD1), EC 1.3.5.2
   Flavin adenine dinucleotide oxidized + Succinate <=> Flavin adenine dinucleotide reduced + Fumarate  (cytoplasm)
   MetaNetX MNXR82874

6. fumarate reductase (FRD7), EC 1.3.99.1
   Fumarate + Ubiquinol-8 => Ubiquinone-8 + Succinate  (cytoplasm)

7. succinate dehydrogenase (irreversible) (SUCDi), EC 1.3.5.2
   Ubiquinone-8 + Succinate => Fumarate + Ubiquinol-8  (cytoplasm)
   Genes: 873533.3.1190_25_32.peg
   MetaNetX MNXR69008

8. Fumarase (FUM), EC 4.2.1.2
   Fumarate + Water <=> L-malate  (cytoplasm)
   Genes: 873533.3.1868_35.peg
   Rhea 12463; KEGG R01082; MetaNetX MNXR99705

9. Malate Dehydrogenase (MDH), EC 1.1.1.299, 1.1.1.37
   L-malate + Nicotinamide adenine dinucleotide <=> proton + Nicotinamide adenine dinucleotide - reduced + Oxaloacetate  (cytoplasm)
   Genes: 873533.3.901_38.peg
   Rhea 21435; KEGG R00342; MetaNetX MNXR101439

10. phosphoenolpyruvate carboxykinase (PPCK), EC 4.1.1.49
   ATP + Oxaloacetate => ADP + Carbon dioxide + Phosphoenolpyruvate  (cytoplasm)
   Genes: 873533.3.1276_20.peg

11. malic enzyme (NAD) (ME1), EC 1.1.1.38
   L-malate + Nicotinamide adenine dinucleotide => Carbon dioxide + Nicotinamide adenine dinucleotide - reduced + Pyruvate  (cytoplasm)
   Genes: g.3533.peg.1272
   MetaNetX MNXR3470

12. succinyl-CoA synthetase (ADP-forming) (SUCOAS), EC 6.2.1.5
   ATP + Coenzyme A + Succinate <=> ADP + hydrogenphosphate + Succinyl-CoA  (cytoplasm)
   Genes: 873533.3.1446_21.peg or 873533.3.1447_20.peg
   MetaNetX MNXR4958

13. 2-oxoglutarate synthase (rev) (OOR2r), EC 1.2.7.3
   Carbon dioxide + Reduced ferredoxin + Succinyl-CoA <=> 2-Oxoglutarate + Coenzyme A + Oxidized ferredoxin + proton  (cytoplasm)
   Genes: 873533.3.peg.113 or 873533.3.peg.114 or 873533.3.peg.115 or 873533.3.peg.1278 or 873533.3.peg.1279
   MetaNetX MNXR84838

Genes: 873533.3.1188_23.peg, 873533.3.1189_22.peg, 873533.3.1190_25_32.peg, 873533.3.1868_35.peg, 873533.3.901_38.peg, g.3533.peg.1272, 873533.3.peg.113, 873533.3.peg.114, 873533.3.peg.115, 873533.3.peg.1278, 873533.3.peg.1279, 873533.3.1276_20.peg, g.3533.peg.274, g.3533.peg.685, 873533.3.1446_21.peg, 873533.3.1447_20.peg